A KEGG organism pathway
Organism: Lynx rufus (bobcat) (Eukaryotes > Animals > Mammals > Carnivora)
Projected from a reference pathway through KEGG orthologs, so not all of it need apply to this organism.

[Interactions and regulation (reference wiring, genes placed by orthology)]
The complex of IGF1R + INS activates IRS1 group (IRS1, IRS2, IRS4, 124519412 [IRS3]).
The complex of IGF1R + INS indirectly activates HRAS group (HRAS, KRAS, NRAS, MRAS, RRAS, RRAS2).
IRS1 group activates PIK3CD group (PIK3CD, PIK3CB, PIK3CA, PIK3R3, PIK3R1, PIK3R2).
PIK3CD group activates Phosphatidylinositol-3,4,5-trisphosphate by phosphorylation.
Phosphatidylinositol-3,4,5-trisphosphate activates PDPK1.
PDPK1 activates AKT3/AKT2/AKT1 by phosphorylation.
AKT3/AKT2/AKT1 inhibits the complex of TSC2 + TSC1 by phosphorylation.
The complex of TSC2 + TSC1 inhibits RHEB.
RHEB activates the complex of RPTOR + DEPTOR + MTOR + AKT1S1 + MLST8.
The complex of RPTOR + DEPTOR + MTOR + AKT1S1 + MLST8 activates RPS6KB2/RPS6KB1.
The complex of RPTOR + DEPTOR + MTOR + AKT1S1 + MLST8 inhibits ULK1/ULK2 and ATG13 by phosphorylation.
RPS6KB2/RPS6KB1 indirectly inhibits IRS1 group.
ATG13 binds RB1CC1 and ATG101.
ATG13 activates ATG14 and VMP1.
RB1CC1 activates ATG16L1/ATG16L2.
ATG14 activates NRBF2.
NRBF2 activates PIK3C3.
PIK3C3 activates 1-Phosphatidyl-D-myo-inositol by phosphorylation.
ULK1/ULK2 activates RB1CC1, ATG13, AMBRA1 and SMCR8 by phosphorylation.
ULK1/ULK2 activates ATG14.
ULK1/ULK2 binds ATG101.
AMBRA1 activates TRAF6.
TRAF6 activates ULK1/ULK2 by ubiquitination.
HRAS group indirectly activates PDPK1.
HRAS group activates RAF1.
RAF1 activates MAP2K1/MAP2K2 by phosphorylation.
MAP2K1/MAP2K2 activates MAPK3/MAPK1 by phosphorylation.
MAPK3/MAPK1 activates the complex of TSC2 + TSC1 by phosphorylation.
PTEN inhibits Phosphatidylinositol-3,4,5-trisphosphate by dephosphorylation.
DEPTOR inhibits MTOR.
PPP2CA/PPP2CB inhibits ULK1/ULK2 by dephosphorylation.
The complex of TBK1 + TANK activates SMCR8 by phosphorylation.
The complex of C9orf72 + WDR41 + SMCR8 activates RAB8A/RAB39B.
RAB8A/RAB39B binds GDP.
RAB8A/RAB39B binds GTP.
RAB8A/RAB39B activates SQSTM1.
RAB1A activates C9orf72.
C9orf72 binds ULK1/ULK2, ATG13 and RB1CC1.
HIF1A indirectly activates DDIT4 and BNIP3.
BNIP3 inhibits RHEB and the complex of BCL2 + BCL2L1.
DDIT4 activates the complex of TSC2 + TSC1.
PRKCD activates MAPK8/MAPK9/MAPK10.
MAPK8/MAPK9/MAPK10 inhibits the complex of BCL2 + BCL2L1 by phosphorylation.
RRAGC/RRAGD activates the complex of RPTOR + DEPTOR + MTOR + AKT1S1 + MLST8.
MLST8 binds MTOR.
STK11 activates PRKAA2/PRKAA1 by phosphorylation.
PRKAA2/PRKAA1 activates the complex of TSC2 + TSC1 by phosphorylation.
PRKAA2/PRKAA1 inhibits RPTOR by phosphorylation.
RPTOR binds MTOR.
CAMKK2 activates PRKAA2/PRKAA1 by phosphorylation.
MAP3K7 activates PRKAA2/PRKAA1 by phosphorylation.
PRKACB/PRKACA inhibits PRKAA2/PRKAA1, ULK1/ULK2, ATG13 and GABARAPL1 group (GABARAPL1, MAP1LC3A, MAP1LC3C, MAP1LC3B, 124509809 [MAP1LC], 124517357 [MAP1LC]) by phosphorylation.
PRKACB/PRKACA activates AKT1S1 by phosphorylation.
AKT1S1 inhibits MTOR and RPTOR.
TP53INP2 activates VMP1 and GABARAPL1 group.
STX17 activates ATG14.
SH3GLB1 activates UVRAG.
UVRAG indirectly inhibits ATG14.
UVRAG activates RUBCN.
RUBCN indirectly inhibits PIK3C3.
ERN1 indirectly activates MAPK8/MAPK9/MAPK10.
EIF2AK3 phosphorylates EIF2S1.
EIF2AK4 phosphorylates EIF2S1.
BAD inhibits the complex of BCL2 + BCL2L1.
PIK3R4 activates PIK3C3.
MTMR4/MTMR3 inhibits 1-Phosphatidyl-1D-myo-inositol 3-phosphate by dephosphorylation.
1-Phosphatidyl-1D-myo-inositol 3-phosphate activates WIPI2 and ZFYVE1.
WIPI2 activates ATG16L1/ATG16L2.
MTMR14 inhibits 1-Phosphatidyl-1D-myo-inositol 3-phosphate by dephosphorylation.
ATG7 activates ATG12 and GABARAPL1 group.
ATG12 binds ATG5.
ATG10 activates ATG12.
ATG16L1/ATG16L2 binds the complex of ATG5 + ATG12.
RAB33B activates ATG16L1/ATG16L2.
The complex of ATG12 + ATG5 + ATG16L1/ATG16L2 activates ATG3.
The complex of ATG12 + ATG5 + ATG16L1/ATG16L2 indirectly activates GABARAPL1 group.
ATG3 activates GABARAPL1 group.
PRKCQ indirectly activates GABARAPL1 group.
ATG4C activates GABARAPL1 group.
CFLAR inhibits ATG3.
Phosphatidylethanolamine binds GABARAPL1 group.
GABARAPL1 group binds SQSTM1 group (SQSTM1, NBR1, OPTN, CALCOCO2, TAX1BP1, WDFY3).
SQSTM1 group binds UBA52/124521550 [RP-S27Ae].
STX17 binds SNAP29.
SNAP29 binds VAMP8.
YKT6 binds SNAP29.
SNAP29 binds STX7.
GABARAPL1 group binds EPG5, PLEKHM1 group (PLEKHM1, 124500911 [PLEKHM1], 124513567 [PLEKHM1], 124513568 [PLEKHM1], 124522172 [PLEKHM1], 124522176 [PLEKHM1], 124527892 [PLEKHM1], 124527901 [PLEKHM1]), VPS11 group (VPS11, VPS16, VPS18, VPS33A, VPS39, VPS41) and BIRC6.
EPG5 binds RAB7A/RAB7B.
VPS11 group binds RAB7A/RAB7B.
PLEKHM1 group binds RAB7A/RAB7B.

[Genes]
PIK3C3 (124517564): phosphatidylinositol 3-kinase [K00914; EC 2.7.1.137]
PIK3CD (124514827): phosphatidylinositol-4,5-bisphosphate 3-kinase catalytic subunit alpha/beta/delta [K00922; EC 2.7.1.153]
PIK3CB (124525968): phosphatidylinositol-4,5-bisphosphate 3-kinase catalytic subunit alpha/beta/delta [K00922; EC 2.7.1.153]
PIK3CA (124527077): phosphatidylinositol-4,5-bisphosphate 3-kinase catalytic subunit alpha/beta/delta [K00922; EC 2.7.1.153]
PTEN (124518602): phosphatidylinositol 3,4,5-trisphosphate 3-phosphatase and dual-specificity protein phosphatase PTEN [K01110; EC 3.1.3.16, 3.1.3.48, 3.1.3.67]
CTSB (124520425): cathepsin B [K01363; EC 3.4.22.1]
124525152: cathepsin L [K01365; EC 3.4.22.15]
124525165: cathepsin L [K01365; EC 3.4.22.15]
124525191: cathepsin L [K01365; EC 3.4.22.15]
124525250: cathepsin L [K01365; EC 3.4.22.15]
124525302: cathepsin L [K01365; EC 3.4.22.15]
124525344: cathepsin L [K01365; EC 3.4.22.15]
124525380: cathepsin L [K01365; EC 3.4.22.15]
124525410: cathepsin L [K01365; EC 3.4.22.15]
124525474: cathepsin L [K01365; EC 3.4.22.15]
CTSD (124527879): cathepsin D [K01379; EC 3.4.23.5]
BAD (124505120): Bcl-2-antagonist of cell death [K02158]
BCL2 (124517105): apoptosis regulator Bcl-2 [K02161]
PIK3R3 (124514527): phosphoinositide-3-kinase regulatory subunit alpha/beta/delta [K02649]
PIK3R1 (124517840): phosphoinositide-3-kinase regulatory subunit alpha/beta/delta [K02649]
PIK3R2 (124523730): phosphoinositide-3-kinase regulatory subunit alpha/beta/delta [K02649]
HRAS (124527565): GTPase HRas [K02833]
UBA52 (124524220): ubiquitin-large subunit ribosomal protein L40e [K02927]
124521550: LOW QUALITY PROTEIN: ubiquitin-40S ribosomal protein S27a-like [K02977]
TRAF6 (124505383): TNF receptor-associated factor 6 [K03175; EC 2.3.2.27]
EIF2S1 (124512103): translation initiation factor 2 subunit 1 [K03237]
PRKACB (124514583): cAMP-dependent protein kinase catalytic subunit beta isoform X1 [K04345; EC 2.7.11.11]
PRKACA (124524048): cAMP-dependent protein kinase catalytic subunit alpha isoform X1 [K04345; EC 2.7.11.11]
RAF1 (124523760): RAF proto-oncogene serine/threonine-protein kinase isoform X1 [K04366; EC 2.7.11.1]
MAP2K1 (124508471): dual specificity mitogen-activated protein kinase kinase 1 [K04368; EC 2.7.12.2]
MAP2K2 (124524782): dual specificity mitogen-activated protein kinase kinase 2 isoform X1 [K04369; EC 2.7.12.2]
MAPK3 (124517731): mitogen-activated protein kinase 3 isoform X1 [K04371; EC 2.7.11.24]
MAPK1 (124519861): mitogen-activated protein kinase 1 [K04371; EC 2.7.11.24]
PPP2CA (124515685): serine/threonine-protein phosphatase 2A catalytic subunit alpha isoform isoform X1 [K04382; EC 3.1.3.16]
PPP2CB (124520278): serine/threonine-protein phosphatase 2A catalytic subunit beta isoform [K04382; EC 3.1.3.16]
MAP3K7 (124528290): mitogen-activated protein kinase kinase kinase 7 isoform X1 [K04427; EC 2.7.11.25]
MAPK8 (124506951): mitogen-activated protein kinase 8 isoform X1 [K04440; EC 2.7.11.24]
MAPK9 (124514653): mitogen-activated protein kinase 9 isoform X1 [K04440; EC 2.7.11.24]
MAPK10 (124520648): mitogen-activated protein kinase 10 isoform X1 [K04440; EC 2.7.11.24]
AKT3 (124510270): RAC-gamma serine/threonine-protein kinase isoform X1 [K04456; EC 2.7.11.1]
AKT2 (124511119): RAC-beta serine/threonine-protein kinase [K04456; EC 2.7.11.1]
AKT1 (124512474): RAC-alpha serine/threonine-protein kinase [K04456; EC 2.7.11.1]
INS (124527868): insulin [K04526]
BCL2L1 (124503169): bcl-2-like protein 1 isoform X1 [K04570]
RPS6KB2 (124505103): ribosomal protein S6 kinase beta-2 isoform X1 [K04688; EC 2.7.11.1]
RPS6KB1 (124513164): ribosomal protein S6 kinase beta-1 isoform X1 [K04688; EC 2.7.11.1]
CFLAR (124514773): CASP8 and FADD-like apoptosis regulator [K04724]
ITPR1 (124522957): inositol 1,4,5-triphosphate receptor type 1 [K04958]
IGF1R (124517265): insulin-like growth factor 1 receptor isoform X1 [K05087; EC 2.7.10.1]
TBK1 (124501448): serine/threonine-protein kinase TBK1 isoform X1 [K05410; EC 2.7.11.10]
PRKCD (124523091): protein kinase C delta type [K06068; EC 2.7.11.13]
PDPK1 (124517688): 3-phosphoinositide-dependent protein kinase 1 [K06276; EC 2.7.11.1]
IRS2 (124513679): insulin receptor substrate 2 [K07187]
PRKAA2 (124515130): 5'-AMP-activated protein kinase catalytic subunit alpha-2 isoform X1 [K07198; EC 2.7.11.31]
PRKAA1 (124521983): 5'-AMP-activated protein kinase catalytic subunit alpha-1 isoform X1 [K07198; EC 2.7.11.31]
MTOR (124514798): serine/threonine-protein kinase mTOR [K07203; EC 2.7.11.1]
RPTOR (124522467): regulatory associated protein of mTOR [K07204]
TSC1 (124525615): tuberous sclerosis 1 [K07206]
TSC2 (124525459): tuberous sclerosis 2 [K07207]
RHEB (124523066): Ras homolog enriched in brain [K07208]
STK11 (124527639): serine/threonine-protein kinase STK11 isoform X1 [K07298; EC 2.7.11.1]
CAMKK2 (124518313): calcium/calmodulin-dependent protein kinase kinase 2 isoform X1 [K07359; EC 2.7.11.17]
KRAS (124502703): GTPase KRas [K07827]
NRAS (124516245): GTPase NRas [K07828]
RRAS (124510904): Ras-related protein R-Ras [K07829]
RRAS2 (124504915): Ras-related protein R-Ras2 [K07830]
MRAS (124526277): Ras-related protein M-Ras [K07831]
RAB1A (124504111): Ras-related protein Rab-1A [K07874]
RAB7A (124524716): Ras-related protein Rab-7A [K07897; EC 3.6.5.2]
RAB7B (124510391): Ras-related protein Rab-7B [K07898]
RAB8A (124523768): ras-related protein Rab-8A [K07901]
RAB33B (124520360): Ras-related protein Rab-33B [K07920]
RAB39B (124527597): Ras-related protein Rab-39B [K07925]
MLST8 (124525522): target of rapamycin complex subunit LST8 [K08266]
HIF1A (124512137): hypoxia-inducible factor 1-alpha [K08268]
ULK2 (124519653): serine/threonine-protein kinase ULK2 isoform X1 [K08269; EC 2.7.11.1]
DDIT4 (124505953): DNA-damage-inducible transcript 4 [K08270]
ATG13 (124504650): autophagy-related protein 13 [K08331]
PIK3R4 (124526108): phosphoinositide 3-kinase regulatory subunit 4 [K08333; EC 2.7.11.1]
ATG12 (124515075): ubiquitin-like protein ATG12 [K08336]
ATG7 (124524150): ubiquitin-like modifier-activating enzyme ATG7 isoform X1 [K08337]
ATG5 (124528571): autophagy-related protein 5 [K08339]
GABARAPL1 (124501727): gamma-aminobutyric acid receptor-associated protein-like 1 [K08341]
ATG4C (124516031): cysteine protease ATG4C isoform X1 [K08342; EC 3.4.22.-]
ATG3 (124527092): ubiquitin-like-conjugating enzyme ATG3 [K08343]
STX7 (124528914): syntaxin 7 [K08488]
STX17 (124502353): syntaxin 17 [K08491]
SNAP29 (124519826): synaptosomal-associated protein 29 [K08509]
VAMP8 (124503141): vesicle-associated membrane protein 8 [K08512]
YKT6 (124524247): synaptobrevin homolog YKT6 [K08516]
DAPK2 (124508517): death-associated protein kinase 2 isoform X1 [K08803; EC 2.7.11.1]
DAPK3 (124523886): death-associated protein kinase 3 [K08803; EC 2.7.11.1]
DAPK1 (124529187): death-associated protein kinase 1 [K08803; EC 2.7.11.1]
ERN1 (124513530): serine/threonine-protein kinase/endoribonuclease IRE1 [K08852; EC 2.7.11.1, 3.1.26.-]
EIF2AK3 (124503015): eukaryotic translation initiation factor 2-alpha kinase 3 [K08860; EC 2.7.11.1]
MAP1LC3A (124503829): microtubule-associated proteins 1A/1B light chain 3A [K10435]
MAP1LC3C (124509804): microtubule-associated proteins 1A/1B light chain 3C-like [K10435]
124509809: microtubule-associated proteins 1A/1B light chain 3C-like [K10435]
MAP1LC3B (124511562): microtubule-associated proteins 1A/1B light chain 3B [K10435]
124517357: microtubule-associated proteins 1A/1B light chain 3B-like [K10435]
BIRC6 (124504225): baculoviral IAP repeat-containing protein 6 (apollon) [K10586; EC 2.3.2.23]
124501547: LOW QUALITY PROTEIN: high mobility group protein B1-like [K10802]
HMGB1 (124511302): high mobility group protein B1 [K10802]
SH3GLB1 (124516214): endophilin-B1 [K11248]
TANK (124514909): TRAF family member-associated NF-kappa-B activator [K12650]
SQSTM1 (124514696): sequestosome 1 [K14381]
BNIP3 (124507241): BCL2/adenovirus E1B 19 kDa protein-interacting protein 3 [K15464]
IRS1 (124516592): insulin receptor substrate 1 [K16172]
AKT1S1 (124510892): proline-rich AKT1 substrate 1 [K16184]
RRAGC (124515539): ras-related GTP-binding protein C [K16186]
RRAGD (124529267): ras-related GTP-binding protein D [K16186]
EIF2AK4 (124508717): eIF-2-alpha kinase GCN2 isoform X1 [K16196; EC 2.7.11.1]
124519412: insulin receptor substrate 3 [K17445]
IRS4 (124513799): insulin receptor substrate 4 [K17446]
RB1CC1 (124507640): RB1-inducible coiled-coil protein 1 [K17589]
ZFYVE1 (124512057): zinc finger FYVE domain-containing protein 1 [K17603]
ATG10 (124518634): ubiquitin-like-conjugating enzyme ATG10 [K17888]
ATG14 (124512167): beclin 1-associated autophagy-related key regulator [K17889]
ATG16L1 (124516639): autophagy-related protein 16-1 [K17890]
WIPI2 (124519163): WD repeat domain phosphoinositide-interacting protein 2 isoform X1 [K17908]
AMBRA1 (124506277): activating molecule in BECN1-regulated autophagy protein 1 [K17985]
NBR1 (124522153): next to BRCA1 gene 1 protein [K17987]
PRKCQ (124500975): protein kinase C theta type isoform X1 [K18052; EC 2.7.11.13]
MTMR4 (124513185): myotubularin-related protein 3/4 [K18082; EC 3.1.3.48, 3.1.3.64, 3.1.3.95]
MTMR3 (124518182): myotubularin-related protein 3/4 [K18082; EC 3.1.3.48, 3.1.3.64, 3.1.3.95]
MTMR14 (124525107): myotubularin-related protein 14 [K18086; EC 3.1.3.64, 3.1.3.95]
RUBCN (124526280): run domain Beclin-1 interacting and cysteine-rich containing protein [K19330]
ATG101 (124502028): autophagy-related protein 101 [K19730]
OPTN (124501147): optineurin [K19946]
VPS11 (124505263): vacuolar protein sorting-associated protein 11 [K20179]
VPS16 (124503285): vacuolar protein sorting-associated protein 16 [K20180]
VPS18 (124508697): vacuolar protein sorting-associated protein 18 [K20181]
VPS33A (124518138): vacuolar protein sorting-associated protein 33A [K20182]
VPS39 (124508676): Vam6/Vps39-like protein vacuolar protein sorting-associated protein 39 [K20183]
VPS41 (124523199): vacuolar protein sorting-associated protein 41 [K20184]
DEPTOR (124507773): DEP domain-containing mTOR-interacting protein [K20402]
ATG16L2 (124506402): autophagy-related protein 16-2 [K20868]
124509207: transcription factor SPT20 homolog [K21245]
124509209: transcription factor SPT20 homolog [K21245]
124509601: transcription factor SPT20 homolog [K21245]
SUPT20H (124511564): transcription factor SPT20 homolog isoform X1 [K21245]
NRBF2 (124506842): nuclear receptor-binding factor 2 [K21246]
TP53INP2 (124504126): tumor protein p53-inducible nuclear protein 2 [K21247]
VMP1 (124513169): vacuole membrane protein 1 [K21248]
UVRAG (124505320): UV radiation resistance-associated gene protein [K21249]
TAX1BP1 (124524708): Tax1-binding protein 1 [K21347]
CALCOCO2 (124513268): calcium-binding and coiled-coil domain-containing protein 2-like isoform X1 [K21348]
ULK1 (124527799): serine/threonine-protein kinase ULK1 isoform X1 [K21357; EC 2.7.11.1]
WDFY3 (124520030): WD repeat and FYVE domain-containing protein 3 [K22262]
124500911: LOW QUALITY PROTEIN: pleckstrin homology domain-containing family M member 1-like [K23282]
124513567: LOW QUALITY PROTEIN: pleckstrin homology domain-containing family M member 1-like [K23282]
124513568: pleckstrin homology domain-containing family M member 1-like isoform X1 [K23282]
124522172: LOW QUALITY PROTEIN: pleckstrin homology domain-containing family M member 1-like [K23282]
PLEKHM1 (124522173): pleckstrin homology domain-containing family M member 1 isoform X1 [K23282]
124522176: pleckstrin homology domain-containing family M member 1-like isoform X1 [K23282]
124527892: LOW QUALITY PROTEIN: pleckstrin homology domain-containing family M member 1-like [K23282]
124527901: LOW QUALITY PROTEIN: pleckstrin homology domain-containing family M member 1-like [K23282]
C9orf72 (124501162): guanine nucleotide exchange protein C9orf72 [K23609]
WDR41 (124518346): WD repeat-containing protein 41 [K23610]
SMCR8 (124519586): guanine nucleotide exchange protein SMCR8 [K23611]
EPG5 (124517078): ectopic P granules protein 5 [K23883]

Name of this pathway: Autophagy - animal - Lynx rufus (bobcat)
KEGG pathway lruf04140
Class: Cellular Processes > Transport and catabolism
